coenzyme A biosynthesis I (prokaryotic) in Corynebacterium pseudopelargi
Subsystem of Corynebacterium-Pseudopelargi (paromita98/RECONSTRUCTION-OF-GENOME-SCALE-METABOLIC-MODEL), a genome-scale metabolic model of Corynebacterium pseudopelargi. It holds 5 reactions and 1 gene.

- CTP + L-Cysteine + 4-phosphopantothenate → PPi + 2 H+ + CMP + (R)-4'-Phosphopantothenoyl-L-cysteine in the cytosol. (R)-4'-Phosphopantothenate:L-cysteine ligase (EC 6.3.2.5), encoded by NZ_CP033898_1_1119406_1120632.
- H+ + (R)-4'-Phosphopantothenoyl-L-cysteine → CO2 + Phosphopantetheine in the cytosol. N-[(R)-4'-Phosphopantothenoyl]-L-cysteine carboxy-lyase (EC 4.1.1.36), encoded by NZ_CP033898_1_1119406_1120632.
- ATP + Phosphopantetheine ⇌ PPi + Dephospho-CoA in the cytosol. ATP:pantetheine-4'-phosphate adenylyltransferase (EC 2.7.7.3), no gene assigned.
- ATP + Dephospho-CoA → H+ + ADP + CoA in the cytosol. ATP:dephospho-CoA 3'-phosphotransferase (EC 2.7.1.24), no gene assigned.
- ATP + L-Cysteine + 4-phosphopantothenate → PPi + 2 H+ + AMP + (R)-4'-Phosphopantothenoyl-L-cysteine in the cytosol. (R)-4'-Phosphopantothenate:L-cysteine ligase (EC 6.3.2.5), encoded by NZ_CP033898_1_1119406_1120632.